External stimuli response > salinity > SOS (Salt Overly Sensitive) signalling pathway
Zoysia japonica ssp. nagirizaki, MapMan bin assignment (PLAZA 5.0)

Identifier: 26.6.1
Parent bin: External stimuli response > salinity
Child terms with annotated genes: External stimuli response > salinity > SOS (Salt Overly Sensitive) signalling pathway > SOS3-SOS2 signalling (1); External stimuli response > salinity > SOS (Salt Overly Sensitive) signalling pathway > sodium:proton antiporter (SOS1) (2); External stimuli response > salinity > SOS (Salt Overly Sensitive) signalling pathway > pyridoxal kinase (SOS4/SNO1) (1); External stimuli response > salinity > SOS (Salt Overly Sensitive) signalling pathway > regulatory factor (SOS5) (3)

External stimuli response > salinity > SOS (Salt Overly Sensitive) signalling pathway > SOS3-SOS2 signalling (1):
- Zjn_sc00047.1.g00610.1.sm.mkhc

External stimuli response > salinity > SOS (Salt Overly Sensitive) signalling pathway > sodium:proton antiporter (SOS1) (2):
- Zjn_sc00035.1.g02750.1.am.mkhc
- Zjn_sc00105.1.g00050.1.am.mkhc

External stimuli response > salinity > SOS (Salt Overly Sensitive) signalling pathway > pyridoxal kinase (SOS4/SNO1) (1):
Zjn_sc00105.1.g01810.1.sm.mkhc

External stimuli response > salinity > SOS (Salt Overly Sensitive) signalling pathway > regulatory factor (SOS5) (3):
- Zjn_sc00025.1.g04210.1.sm.mk
- Zjn_sc00040.1.g04870.1.am.mk
- Zjn_sc00009.1.g07080.1.am.mk
